Organism: Mus musculus
Source: Rat Genome Database disease ontology annotations
Evidence codes: ISO sequence orthology

Genes annotated directly (1):
- H2-Eb1 (histocompatibility 2, class II antigen E beta): ISO PMID:20377877

Further genes annotated to more specific terms (15):
Azin1, C3, Ccl2, Cd40, Csf2, H2-Ab1, Il23a, Il33, Muc1, Nos2, Sftpa1, Sftpb, Sftpc, Sftpd, Tlr2

Disease: Pneumocystis Infections
Infections with species in the genus PNEUMOCYSTIS, a fungus causing interstitial plasma cell pneumonia (PNEUMONIA, PNEUMOCYSTIS) and other infections in humans and other MAMMALS. Immunocompromised patients, especially those with AIDS, are particularly susceptible to these infections. Extrapulmonary sites are rare but seen occasionally.
Identifier: DOID:9007019
Synonyms: Pneumocystis carinii Infection; Pneumocystis carinii Infections; Pneumocystis Infection; Pneumocystis infectious disease
Parent terms: is a fungal infectious disease
Child terms with annotated genes: pneumocystosis (15)
